Drought escape (DE) via ABA-independent pathway

Organism: Jatropha curcas
Source: Plant Reactome R-JCU-9928946

Inferred computationally, by protein orthology, from the curated rice pathway; names of forms and residue numbers follow that pathway's proteins.

Part of: Mild drought

Steps (the source gives no order; links and order are inferred where one step's product is used by another):

(1) Expression of ELF3 (ABA-independent)
Outputs: Homologues of ELF3
Compartment: nucleoplasm
Activators (+): Mild drought [cytosol]
Where:
  Homologues of ELF3 = any of JcCB0545221.10, JcCB0075571.10
Followed by: step 2

(2) Expression of PRR37 (ABA-independent)
Outputs: JcCB0461591.10
Compartment: nucleoplasm
Inhibitors (-): Mild drought [cytosol] | Homologues of ELF3
Followed by: step 3, step 4

(3) Expression of Ehd1 (ABA-independent)
Outputs: Homologues of Ehd1
Compartment: nucleoplasm
Inhibitors (-): JcCB0461591.10
Where:
  Homologues of Ehd1 = any of JcCB0389821.10, JcCA0152621.10, JcCB0224601.10, JcCB0575821.10, JcCB0128761.10, JcCB0104791.10
Followed by: step 5

(4) Expression of Hd1 (ABA-independent)
Outputs: Homologues of Hd1
Compartment: nucleoplasm
Activators (+): JcCB0461591.10
Where:
  Homologues of Hd1 = any of JcCB0058681.10, JcCA0146861.10, JcCB0353461.10, JcCB0217351.10
Followed by: step 5

(5) Expression of florigens (ABA-independent)
Outputs: JcCB0076221.10
Compartment: nucleoplasm
Activators (+): Homologues of Ehd1
Inhibitors (-): Homologues of Hd1

Members (14): JcCA0146861.10, JcCA0152621.10, JcCB0058681.10, JcCB0075571.10, JcCB0076221.10, JcCB0104791.10, JcCB0128761.10, JcCB0217351.10, JcCB0224601.10, JcCB0353461.10, JcCB0389821.10, JcCB0461591.10, JcCB0545221.10, JcCB0575821.10